A KEGG organism pathway
Organism: Streptococcus dysgalactiae subsp. equisimilis RE378 (Prokaryotes > Bacteria > Bacilli > Streptococcus)
Genes are placed on KEGG's reference pathway by orthology. The organism may not use every step.

[Reaction sequence 1]
1) Tetrahydrofolate <=> 5,10-Methylenetetrahydrofolate. 5,10-Methylenetetrahydrofolate + Glycine + H2O <=> Tetrahydrofolate + L-Serine (R00945, EC 2.1.2.1). Catalysed by glycine hydroxymethyltransferase: glyA (GGS_0880).
2) 5,10-Methylenetetrahydrofolate <=> 5,10-Methenyltetrahydrofolate. 5,10-Methylenetetrahydrofolate + NADP+ <=> 5,10-Methenyltetrahydrofolate + NADPH (R01220, EC 1.5.1.5). Catalysed by methylenetetrahydrofolate dehydrogenase (NADP+) / methenyltetrahydrofolate cyclohydrolase: folD (GGS_1357).
3) 5,10-Methenyltetrahydrofolate <=> 10-Formyltetrahydrofolate. 5,10-Methenyltetrahydrofolate + H2O <=> 10-Formyltetrahydrofolate + H+ (R01655, EC 3.5.4.9). Catalysed by methylenetetrahydrofolate dehydrogenase (NADP+) / methenyltetrahydrofolate cyclohydrolase: folD; methenyltetrahydrofolate cyclohydrolase: GGS_1890.
4) 10-Formyltetrahydrofolate <=> Tetrahydrofolate. Tetrahydrofolate + Formate + ATP <=> ADP + Orthophosphate + 10-Formyltetrahydrofolate (R00943, EC 6.3.4.3). Catalysed by formate--tetrahydrofolate ligase: fhs1 (GGS_0992), fhs2 (GGS_1891).

[Further reactions]
* L-Methionine => S-Adenosyl-L-methionine. Orthophosphate + Diphosphate + S-Adenosyl-L-methionine <=> ATP + L-Methionine + H2O (R00177, EC 2.5.1.6). Catalysed by S-adenosylmethionine synthetase: metK2 (GGS_1284).
* 5,10-Methylenetetrahydrofolate <=> Dihydrofolate. dUMP + 5,10-Methylenetetrahydrofolate <=> Dihydrofolate + dTMP (R02101, EC 2.1.1.45). Catalysed by thymidylate synthase: thyA (GGS_0811).
* Dihydrofolate <=> Tetrahydrofolate. Tetrahydrofolate + NAD+ <=> Dihydrofolate + NADH + H+ (R00936, EC 1.5.1.3). Catalysed by dihydrofolate reductase: dyr (GGS_0812).
* Dihydrofolate <=> Tetrahydrofolate. Tetrahydrofolate + NADP+ <=> Dihydrofolate + NADPH + H+ (R00939, EC 1.5.1.3). Catalysed by dihydrofolate reductase: dyr.
* Folinic acid => 5,10-Methenyltetrahydrofolate. ATP + Folinic acid + H+ <=> ADP + Orthophosphate + 5,10-Methenyltetrahydrofolate (R02301, EC 6.3.3.2). Catalysed by glutamate formiminotransferase / 5-formyltetrahydrofolate cyclo-ligase: GGS_1889; 5-formyltetrahydrofolate cyclo-ligase: GGS_1807.
* 5-Formiminotetrahydrofolate <=> Tetrahydrofolate. 5-Formiminotetrahydrofolate + L-Glutamate <=> Tetrahydrofolate + N-Formimino-L-glutamate (R02287, EC 2.1.2.5). Catalysed by glutamate formiminotransferase / 5-formyltetrahydrofolate cyclo-ligase: GGS_1889.
* 5,10-Methenyltetrahydrofolate => Tetrahydrofolate. 5'-Phosphoribosylglycinamide + 5,10-Methenyltetrahydrofolate + H2O <=> 5'-Phosphoribosyl-N-formylglycinamide + Tetrahydrofolate (R04326, EC 2.1.2.2). Catalysed by phosphoribosylglycinamide formyltransferase 1: purN (GGS_0044).
* Folinic acid => Tetrahydrofolate. Folinic acid + L-Glutamate <=> Tetrahydrofolate + N-Formyl-L-glutamate (R03189, EC 2.1.2.5). Catalysed by glutamate formiminotransferase / 5-formyltetrahydrofolate cyclo-ligase: GGS_1889.
* 10-Formyltetrahydrofolate <=> Tetrahydrofolate. 10-Formyltetrahydrofolate + 5'-Phosphoribosylglycinamide <=> Tetrahydrofolate + 5'-Phosphoribosyl-N-formylglycinamide (R04325, EC 2.1.2.2). Catalysed by phosphoribosylglycinamide formyltransferase 1: purN.
* 10-Formyltetrahydrofolate <=> Tetrahydrofolate. 10-Formyltetrahydrofolate + 1-(5'-Phosphoribosyl)-5-amino-4-imidazolecarboxamide <=> Tetrahydrofolate + 1-(5'-Phosphoribosyl)-5-formamido-4-imidazolecarboxamide (R04560, EC 2.1.2.3). Catalysed by phosphoribosylaminoimidazolecarboxamide formyltransferase / IMP cyclohydrolase: purH (GGS_0046).
* Folate => Tetrahydrofolate. Tetrahydrofolate + 2 NAD+ <=> Folate + 2 NADH + 2 H+ (R00937, EC 1.5.1.3). Catalysed by dihydrofolate reductase: dyr.
* Folate => Tetrahydrofolate. Tetrahydrofolate + 2 NADP+ <=> Folate + 2 NADPH + 2 H+ (R00940, EC 1.5.1.3). Catalysed by dihydrofolate reductase: dyr.
* Folate <=> Dihydrofolate. Dihydrofolate + NAD+ <=> Folate + NADH + H+ (R02235, EC 1.5.1.3). Catalysed by dihydrofolate reductase: dyr.
* Folate <=> Dihydrofolate. Dihydrofolate + NADP+ <=> Folate + NADPH + H+ (R02236, EC 1.5.1.3). Catalysed by dihydrofolate reductase: dyr.

[Other genes on the map]
* acoL (GGS_1130): dihydrolipoamide dehydrogenase [K00382; EC 1.8.1.4]

Name of this pathway: One carbon pool by folate - Streptococcus dysgalactiae subsp. equisimilis RE378
KEGG pathway sda00670
Class: Metabolism > Metabolism of cofactors and vitamins

[Modules complete in this genome]
* C1-unit interconversion, prokaryotes (M00140)
